A KEGG organism pathway
Organism: Aptenodytes forsteri (emperor penguin) (Eukaryotes > Animals > Birds > other Neoaves)
Projected from a reference pathway through KEGG orthologs, so not all of it need apply to this organism.

[Reaction sequence 1]
1) L-Glutamate => 4-Aminobutanoate. L-Glutamate <=> 4-Aminobutanoate + CO2 (R00261, EC 4.1.1.15). Catalysed by glutamate decarboxylase: GAD2 (103895603), GAD1 (103898397).
2) 4-Aminobutanoate <=> Succinate semialdehyde. 4-Aminobutanoate + 2-Oxoglutarate <=> Succinate semialdehyde + L-Glutamate (R01648, EC 2.6.1.19). Catalysed by 4-aminobutyrate aminotransferase / (S)-3-amino-2-methylpropionate transaminase: ABAT (103897868).
3) Succinate semialdehyde => Succinate. Succinate semialdehyde + NAD+ + H2O <=> Succinate + NADH + H+ (R00713, EC 1.2.1.24). Catalysed by succinate-semialdehyde dehydrogenase: ALDH5A1 (103903825).

[Reaction sequence 2 (genes listed for only part of it)]
1) Acetyl-CoA <=> Acetoacetyl-CoA. 2 Acetyl-CoA <=> CoA + Acetoacetyl-CoA (R00238, EC 2.3.1.9). Catalysed by acetyl-CoA C-acetyltransferase: ACAT1 (103897017), ACAT2 (103907710).
2) Acetoacetyl-CoA + Acetyl-CoA => (S)-3-Hydroxy-3-methylglutaryl-CoA. (S)-3-Hydroxy-3-methylglutaryl-CoA + CoA <=> Acetyl-CoA + H2O + Acetoacetyl-CoA (R01978, EC 2.3.3.10). Catalysed by hydroxymethylglutaryl-CoA synthase: HMGCS2 (103894005), HMGCS1 (103895042).
3) (S)-3-Hydroxy-3-methylglutaryl-CoA => Acetoacetate + Acetyl-CoA. (S)-3-Hydroxy-3-methylglutaryl-CoA <=> Acetyl-CoA + Acetoacetate (R01360, EC 4.1.3.4). Catalysed by hydroxymethylglutaryl-CoA lyase: HMGCL (103896385), HMGCLL1 (103899292).
4) Acetoacetate <=> (R)-3-Hydroxybutanoate. (R)-3-Hydroxybutanoate + NAD+ <=> Acetoacetate + NADH + H+ (R01361, EC 1.1.1.30). Catalysed by 3-hydroxybutyrate dehydrogenase: BDH1 (103901442), 103901511.
5) From the product of step 3: Acetoacetate => Acetone. Reaction R01366. No gene is listed for this step.

[Further reactions]
  Acetoacetate <=> Acetoacetyl-CoA. Succinyl-CoA + Acetoacetate <=> Succinate + Acetoacetyl-CoA (R00410, EC 2.8.3.5). Catalysed by 3-oxoacid CoA-transferase: OXCT1 (103895049).
  Acetoacetate => Acetoacetyl-CoA. ATP + Acetoacetate + CoA <=> AMP + Diphosphate + Acetoacetyl-CoA (R01357, EC 6.2.1.16). Catalysed by acetoacetyl-CoA synthetase: AACS (103894889).
  Butanoyl-CoA => Crotonoyl-CoA. Butanoyl-CoA + FAD <=> FADH2 + Crotonoyl-CoA (R01175, EC 1.3.8.1). Catalysed by butyryl-CoA dehydrogenase: ACADS (103899520).
  Butanoic acid => Butanoyl-CoA. ATP + Butanoic acid + CoA <=> AMP + Diphosphate + Butanoyl-CoA (R01176, EC 6.2.1.2). Catalysed by medium-chain acyl-CoA synthetase: 103900843, 103900844, 103900845.
  Crotonoyl-CoA <=> (S)-3-Hydroxybutanoyl-CoA. (S)-3-Hydroxybutanoyl-CoA <=> Crotonoyl-CoA + H2O (R03026, EC 4.2.1.17). Catalysed by enoyl-CoA hydratase: ECHS1 (103895501); enoyl-CoA hydratase / 3-hydroxyacyl-CoA dehydrogenase / 3,2-trans-enoyl-CoA isomerase: EHHADH (103903731); enoyl-CoA hydratase / long-chain 3-hydroxyacyl-CoA dehydrogenase: HADHA (103895536).
  (S)-3-Hydroxybutanoyl-CoA <=> Acetoacetyl-CoA. (S)-3-Hydroxybutanoyl-CoA + NAD+ <=> Acetoacetyl-CoA + NADH + H+ (R01975, EC 1.1.1.35). Catalysed by 3-hydroxyacyl-CoA dehydrogenase: HADH (103894287); enoyl-CoA hydratase / 3-hydroxyacyl-CoA dehydrogenase / 3,2-trans-enoyl-CoA isomerase: EHHADH.
  2-Oxoglutarate => 2-Hydroxyglutarate. 2-Hydroxyglutarate + FAD <=> 2-Oxoglutarate + FADH2 (R03534, EC 1.1.99.2). Catalysed by 2-hydroxyglutarate dehydrogenase: L2HGDH (103907688).

[Compounds on the reference map, across all species]
Pyruvate; Acetyl-CoA; L-Glutamate; 2-Oxoglutarate; Succinate; Succinyl-CoA; Fumarate; Methanol; Butanoyl-CoA; Acetoacetate; Acetone; Succinate semialdehyde; Butanoic acid; Acetoacetyl-CoA; 4-Aminobutanoate; (S)-3-Hydroxy-3-methylglutaryl-CoA; (R)-Malate; Diacetyl; (R)-Acetoin; Crotonoyl-CoA; 4-Hydroxybutanoic acid; (R)-3-Hydroxybutanoate; (S)-3-Hydroxybutanoyl-CoA; Maleic acid; Butanal; (S)-Acetoin; Propan-2-ol; Vinylacetyl-CoA; Glutaconyl-1-CoA; Butanoylphosphate; 2-Hydroxyglutarate; (R,R)-Butane-2,3-diol; (S,S)-Butane-2,3-diol; 2-Hydroxyglutaryl-CoA; (R)-3-Hydroxybutanoyl-CoA; (R)-3-((R)-3-Hydroxybutanoyloxy)butanoate; (S)-2-Acetolactate; 1-Butanol; Poly-beta-hydroxybutyrate; 3-Butynoate; 3-Butyn-1-al; 3-Butyn-1-ol; 4-Hydroxybutyryl-CoA; Methyl acetate; meso-2,3-Butanediol; Propane; Butane

The pathway described above: Butanoate metabolism - Aptenodytes forsteri (emperor penguin)
KEGG pathway afor00650
Class: Metabolism > Carbohydrate metabolism

[Modules complete in this genome]
  GABA (gamma-Aminobutyrate) shunt (M00027)

[Related pathways]
  Glycolysis / Gluconeogenesis; Citrate cycle (TCA cycle); Alanine, aspartate and glutamate metabolism; Arginine and proline metabolism; Pyruvate metabolism; Vitamin B6 metabolism
